Cholesterol metabolism in Leptotrichia buccalis C 1013 b
Subsystem of AGORA2 Leptotrichia buccalis C 1013 b, a genome-scale metabolic model of Leptotrichia buccalis C 1013 b, version 2.01. It holds 3 reactions and 2 genes.
Reactions are grouped by the subsystem they have in other AGORA2 strains.

reaction | equation | compartment | EC | gene rule | PMID
Dimethylallyltranstransferase | Dimethylallyl diphosphate + Isopentenyl diphosphate => Geranyl diphosphate + Diphosphate | cytoplasm | 2.5.1.1 | unknown genes and g.1972.peg.1351 | -
Geranyltranstransferase | Geranyl diphosphate + Isopentenyl diphosphate => Farnesyl diphosphate + Diphosphate | cytoplasm | 2.5.1.10 | (g.1972.peg.1351 and unknown genes or g.1972.peg.1351 | -
Farnesyltranstransferase (Trans, Trans, Cis-Geranylgeranyl Diphosphate-Generating) | Farnesyl diphosphate + Isopentenyl diphosphate => Diphosphate + trans,trans,cis-Geranylgeranyl diphosphate | cytoplasm | 2.5.1.- | g.1972.peg.1128 | -

Genes: g.1972.peg.1351, g.1972.peg.1128